A KEGG organism pathway
Organism: Gemella sanguinis (Prokaryotes > Bacteria > Bacilli > Gemella)
Projected from a reference pathway through KEGG orthologs, so not all of it need apply to this organism.
Only part of this genome's gene assignments is listed here.

## Reaction sequence 1 (genes listed for only part of it)
(1) D-Fructose 6-phosphate => D-Glucosamine 6-phosphate. L-Glutamine + D-Fructose 6-phosphate <=> L-Glutamate + D-Glucosamine 6-phosphate (R00768, EC 2.6.1.16). Catalysed by glutamine---fructose-6-phosphate transaminase (isomerizing): glmS (FOC50_03915).
(2) D-Glucosamine 6-phosphate <=> alpha-D-Glucosamine 1-phosphate. Reaction R02060.
(3) alpha-D-Glucosamine 1-phosphate => N-Acetyl-alpha-D-glucosamine 1-phosphate. Acetyl-CoA + alpha-D-Glucosamine 1-phosphate <=> CoA + N-Acetyl-alpha-D-glucosamine 1-phosphate (R05332, EC 2.3.1.157). Catalysed by bifunctional UDP-N-acetylglucosamine pyrophosphorylase / glucosamine-1-phosphate N-acetyltransferase: glmU (FOC50_06890).
(4) N-Acetyl-alpha-D-glucosamine 1-phosphate => UDP-N-acetyl-alpha-D-glucosamine. UTP + N-Acetyl-alpha-D-glucosamine 1-phosphate <=> Diphosphate + UDP-N-acetyl-alpha-D-glucosamine (R00416, EC 2.7.7.23). Catalysed by bifunctional UDP-N-acetylglucosamine pyrophosphorylase / glucosamine-1-phosphate N-acetyltransferase: glmU.
(5) UDP-N-acetyl-alpha-D-glucosamine => UDP-N-acetyl-3-(1-carboxyvinyl)-D-glucosamine. Phosphoenolpyruvate + UDP-N-acetyl-alpha-D-glucosamine <=> UDP-N-acetyl-3-(1-carboxyvinyl)-D-glucosamine + Orthophosphate (R00660, EC 2.5.1.7). Catalysed by UDP-N-acetylglucosamine 1-carboxyvinyltransferase: murA (FOC50_05730).
(6) UDP-N-acetyl-3-(1-carboxyvinyl)-D-glucosamine => UDP-N-acetylmuramate. UDP-N-acetylmuramate + NAD+ <=> UDP-N-acetyl-3-(1-carboxyvinyl)-D-glucosamine + NADH + H+ (R03191, EC 1.3.1.98). Catalysed by UDP-N-acetylmuramate dehydrogenase: murB (FOC50_01115). Alternatively: UDP-N-acetylmuramate + NADP+ <=> UDP-N-acetyl-3-(1-carboxyvinyl)-D-glucosamine + NADPH + H+ (R03192, EC 1.3.1.98). Catalysed by UDP-N-acetylmuramate dehydrogenase: murB.

## Reaction sequence 2
(1) UDP-glucose <=> UDP-alpha-D-galactose (R00291, EC 5.1.3.2). Catalysed by UDP-glucose 4-epimerase: galE (FOC50_03510).
(2) UDP-alpha-D-galactose <=> UDP-alpha-D-galactofuranose (R00505, EC 5.4.99.9). Catalysed by UDP-galactopyranose mutase: glf (FOC50_04715).

## Further reactions
D-Glucose 1-phosphate <=> UDP-glucose. UTP + D-Glucose 1-phosphate <=> Diphosphate + UDP-glucose (R00289, EC 2.7.7.9). Catalysed by UTP--glucose-1-phosphate uridylyltransferase: galU (FOC50_03445).
D-Fructose 6-phosphate <=> D-Mannose 6-phosphate. D-Mannose 6-phosphate <=> D-Fructose 6-phosphate (R00772, EC 5.3.1.8). Catalysed by mannose-6-phosphate isomerase: manA (FOC50_03990).
UDP-N-acetyl-alpha-D-glucosamine <=> UDP-N-acetyl-D-mannosamine (R00420, EC 5.1.3.14). Catalysed by UDP-N-acetylglucosamine 2-epimerase (non-hydrolysing): FOC50_04695.
N-Acetyl-D-glucosamine 6-phosphate => D-Glucosamine 6-phosphate. N-Acetyl-D-glucosamine 6-phosphate + H2O <=> D-Glucosamine 6-phosphate + Acetate (R02059, EC 3.5.1.25). Catalysed by N-acetylglucosamine-6-phosphate deacetylase: nagA (FOC50_04430).
alpha-D-Glucose 6-phosphate <=> beta-D-Fructose 6-phosphate (R02740, EC 5.3.1.9). Catalysed by glucose-6-phosphate isomerase: FOC50_05890.
alpha-D-Glucose 6-phosphate <=> D-Fructose 6-phosphate (R13199, EC 5.3.1.9). Catalysed by glucose-6-phosphate isomerase: FOC50_05890.
D-Glucose 1-phosphate <=> ADP-glucose. ATP + D-Glucose 1-phosphate <=> Diphosphate + ADP-glucose (R00948, EC 2.7.7.27). Catalysed by glucose-1-phosphate adenylyltransferase: glgD (FOC50_07845).
UDP-L-arabinose <=> UDP-L-arabinofuranose (R09009, EC 5.4.99.9). Catalysed by UDP-galactopyranose mutase: glf.
D-Mannose => D-Mannose 6-phosphate. Protein N(pi)-phospho-L-histidine + D-Mannose <=> Protein histidine + D-Mannose 6-phosphate (R02630, EC 2.7.1.191). Catalysed by mannose PTS system EIIAB component: manX (FOC50_06190).

The pathway described above: Amino sugar and nucleotide sugar metabolism - Gemella sanguinis
KEGG pathway gsa00520
Class: Metabolism > Glycan biosynthesis and metabolism

## Modules complete in this genome
UDP-GlcNAc biosynthesis, prokaryotes, Fru-6P => UDP-GlcNAc (M00909)
UDP-MurNAc biosynthesis, Fru-6P => UDP-MurNAc (M00995)
UDP-Galf biosynthesis, UDP-Glc => UDP-Galf (M01004)
